Organism: Kalanchoe laxiflora
Source: KlaxifloraCyc enzyme list, placed on PMN pathways by enzyme name (computationally predicted pathway/genome database)

Reactions in order:
1. a tRNAglu + L-glutamate + ATP => an L-glutamyl-[tRNAGlu] + diphosphate + AMP (EC 6.1.1.17)
   no enzyme is linked to this step in the database
2. an L-glutamyl-[tRNAGlu] + NADPH + H+ => (S)-4-amino-5-oxopentanoate + NADP+ + a tRNAglu (EC 1.2.1.70)
   enzyme: glutamyl-tRNA reductase, encoded by Kalax.0099s0068, Kalax.0702s0016, Kalax.0088s0016, Kalax.0218s0013, Kalax.1620s0004, Kalax.0067s0054
3. (S)-4-amino-5-oxopentanoate => 5-aminolevulinate (EC 5.4.3.8)
   enzyme: glutamate-1-semialdehyde aminotransferase, encoded by Kalax.0203s0044, Kalax.0007s0200
4. 2 5-aminolevulinate => H+ + 2 H2O + porphobilinogen (EC 4.2.1.24)
   enzyme: porphobilinogen synthase, encoded by Kalax.0727s0010, Kalax.0507s0020
5. 4 porphobilinogen + H2O => preuroporphyrinogen + 4 ammonium (EC 2.5.1.61)
   enzyme: hydroxymethylbilane synthase, encoded by Kalax.0360s0056, Kalax.0067s0072
6. preuroporphyrinogen => uroporphyrinogen-III + H2O (EC 4.2.1.75)
   enzyme: uroporphyrinogen-III synthase, encoded by Kalax.0026s0177, Kalax.0057s0036

Genes (14): Kalax.0099s0068, Kalax.0702s0016, Kalax.0088s0016, Kalax.0218s0013, Kalax.1620s0004, Kalax.0067s0054, Kalax.0203s0044, Kalax.0007s0200, Kalax.0727s0010, Kalax.0507s0020, Kalax.0360s0056, Kalax.0067s0072, Kalax.0026s0177, Kalax.0057s0036

The pathway described above is: tetrapyrrole biosynthesis I (from glutamate)

Identifier: PWY-5188
Pathway class: Tetrapyrrole Biosynthesis
Part of: superpathay of heme b biosynthesis from glutamate
Linked pathways: uroporphyrinogen-III -> heme b biosynthesis II (oxygen-independent) -> siroheme biosynthesis
Evidence in the reference record: experimental

Summary (from the reference record of this pathway):
Tetrapyrroles are compounds whose molecules have four rings of the pyrrole type, generally linked together by single-atom bridges between the alpha positions of the five-membered pyrrole rings. Tetrapyrroles function as a metal-binding cofactor in many important enzymes, proteins and pigments, such as heme, chlorophyll, cobalamine (vitamin B12), siroheme, and cofator F430. The biosynthesis of all of these cofactors start in a similar manner, with the production of the intermediate uroporphyrinogen-III. This intermediate is an important branch point: its methylation directs it toward siroheme, cobalamin or cofactor F430 synthesis, while decarboxylation directs it toward the synthesis of heme and chlorophyll [PMID 14633982]. The tetrapyrrole biosynthetic pathway shown here, which starts with glutamate, is found in plants, many bacteria (including Escherichia coli), and the archaea. The bisynthetic pathway proceed proceed through the important intermediate uroporphyrinogen-III, which is a major branch point that leads to biosynthesis of different tetrapyrrole compounds.
